Folate biosynthesis in Rubritepida flocculans DSM 14296
Subsystem of EMBL GEMs Rubritepida flocculans DSM 14296, a genome-scale metabolic model of Rubritepida flocculans DSM 14296. It holds 3 reactions and 1 gene.
The model file names no subsystems; reactions are grouped by the subsystem or pathway that their identifiers have in BiGG, VMH, KEGG or MetaCyc, so a group may be only a fragment of its pathway.

1. Dihydroneopterin aldolase
   Dihydroneopterin → Glycolaldehyde + 2 Amino 4 hydroxy 6 hydroxymethyl 7 8 dihydropteridine  (cytosol)

2. Dihydropteroate synthase
   4-Aminobenzoate + 2 Amino 4 hydroxy 6 hydroxymethyl 7 8 dihydropteridine → Dihydropteroate + H2O  (cytosol)
   Genes: WP_037301180.1

3. PABB, EC 2.6.1.85
   Chorismate + Ammonium → 4-amino-4-deoxychorismate + H2O  (cytosol)